Mycolic acid biosynthesis in Micromonospora rhizosphaerae

Class: Lipid metabolism. Proteins placed by automatic annotation (unreviewed entries).

Member: enoyl-[acyl-carrier-protein] reductase (NADH) (EC 1.3.1.9). Genes: GA0070624_5679 (A0A1C6T614)
  a 2,3-saturated acyl-[ACP] + NAD(+) = a (2E)-enoyl-[ACP] + NADH + H(+) [RHEA:10240]
